Histidine metabolism in Desulfomicrobium orale DSM 12838
Subsystem of AGORA2 Desulfomicrobium orale DSM 12838, a genome-scale metabolic model of Desulfomicrobium orale DSM 12838, version 2.01. It holds 7 reactions and 7 genes.

1. ATP phosphoribosyltransferase, EC 2.4.2.17
   ATP + 5-Phospho-alpha-D-ribose 1-diphosphate → Diphosphate + 1-(5-Phosphoribosyl)-ATP  (cytosol)
   Genes: AXF15_RS05070
   MetaNetX MNXR68424

2. phosphoribosyl-ATP pyrophosphatase, EC 3.6.1.31
   H2O + 1-(5-Phosphoribosyl)-ATP → H+ + Diphosphate + 1-(5-Phosphoribosyl)-AMP  (cytosol)
   Genes: AXF15_RS05065 and unknown gene
   MetaNetX MNXR4426

3. phosphoribosyl-AMP cyclohydrolase, EC 3.5.4.19
   H2O + 1-(5-Phosphoribosyl)-AMP → 1-(5-Phosphoribosyl)-5-[(5-phosphoribosylamino)methylideneamino]imidazole-4-carboxamide  (cytosol)
   Genes: unknown gene and AXF15_RS05065
   MetaNetX MNXR4424

4. 1-(5-phosphoribosyl)-5-[(5-phosphoribosylamino)methylideneamino)imidazole-4-carboxamide isomerase, EC 5.3.1.16
   1-(5-Phosphoribosyl)-5-[(5-phosphoribosylamino)methylideneamino]imidazole-4-carboxamide ⇌ 5-[(5-phospho-1-deoxyribulos-1-ylamino)methylideneamino]-1-(5-phosphoribosyl)imidazole-4-carboxamide  (cytosol)
   Genes: AXF15_RS12665
   MetaNetX MNXR4439

5. Imidazole-glycerol-3-phosphate synthase, EC 2.4.2.-
   L-glutamine + 5-[(5-phospho-1-deoxyribulos-1-ylamino)methylideneamino]-1-(5-phosphoribosyl)imidazole-4-carboxamide → 5-Amino-1-(5-Phospho-D-ribosyl)imidazole-4-carboxamide + D-erythro-1-(Imidazol-4-yl)glycerol 3-phosphate + L-glutamate + H+  (cytosol)
   Genes: AXF15_RS10575 and AXF15_RS10570
   MetaNetX MNXR31741

6. imidazoleglycerol-phosphate dehydratase, EC 4.2.1.19
   D-erythro-1-(Imidazol-4-yl)glycerol 3-phosphate → H2O + 3-(Imidazol-4-yl)-2-oxopropyl phosphate  (cytosol)
   Genes: AXF15_RS12675
   MetaNetX MNXR3090

7. Histidinol-phosphate aminotransferase (EC 2.6.1.9)
   2-Oxoglutarate + L-Histidinol phosphate ⇌ L-glutamate + 3-(Imidazol-4-yl)-2-oxopropyl phosphate  (cytosol)
   Genes: AXF15_RS12970 and AXF15_RS12970
   MetaNetX MNXR31722